Glutathione metabolism - Lolium perenne (perennial ryegrass)
KEGG pathway lper00480
Organism: Lolium perenne (perennial ryegrass) (Eukaryotes > Plants > Monocots > Grass family)
Derived from the reference map by orthology, which does not show that the pathway is active here.
Class: Metabolism > Metabolism of other amino acids

[Glutathione biosynthesis, glutamate => glutathione (module M00118, complete in this genome)]
(1) L-Glutamate => gamma-L-Glutamyl-L-cysteine. ATP + L-Glutamate + L-Cysteine <=> ADP + Orthophosphate + gamma-L-Glutamyl-L-cysteine (R00894, EC 6.3.2.2). Catalysed by glutamate---cysteine ligase: 127297539, 127297541, 127345247.
(2) gamma-L-Glutamyl-L-cysteine => Glutathione. ATP + gamma-L-Glutamyl-L-cysteine + Glycine <=> ADP + Orthophosphate + Glutathione (R00497, EC 6.3.2.3). Catalysed by glutathione synthase: 127295411, 127319627.

[Further reactions]
* gamma-L-Glutamyl-L-cysteine => L-Cysteine + 5-Oxoproline. gamma-L-Glutamyl-L-cysteine <=> 5-Oxoproline + L-Cysteine (R02743, EC 4.3.2.9). Catalysed by gamma-glutamylcyclotransferase, plant: 127335044, 127312657.
* 5-Oxoproline => L-Glutamate. ATP + 5-Oxoproline + 2 H2O <=> ADP + Orthophosphate + L-Glutamate (R00251, EC 3.5.2.9). Catalysed by 5-oxoprolinase (ATP-hydrolysing): 127306560.
* NADPH + Glutathione disulfide => NADP+ + Glutathione. 2 Glutathione + NADP+ <=> Glutathione disulfide + NADPH + H+ (R00115, EC 1.8.1.7). Catalysed by glutathione reductase (NADPH): 127296843, 127305406.
* Glutathione => Glutathione disulfide. Hydrogen peroxide + 2 Glutathione <=> Glutathione disulfide + 2 H2O (R00274, EC 1.11.1.9). Catalysed by glutathione peroxidase: 127336005, 127336622, 127317919, 127306767, 127332186.
* Glutathione => Cys-Gly + L-Glutamate. Glutathione + H2O <=> Cys-Gly + L-Glutamate (R00494, EC 3.4.19.13). Catalysed by gamma-glutamyltranspeptidase / glutathione hydrolase / leukotriene-C4 hydrolase: 127335095, 127335096, 127340657.
* Cys-Gly => Glycine + L-Cysteine. Cys-Gly + H2O <=> L-Cysteine + Glycine (R00899, EC 3.4.11.1, 3.4.11.2). Catalysed by leucyl aminopeptidase: 127305667; aminopeptidase N: 127315193.
* Glutathione <=> Glutathione disulfide. Dehydroascorbate + 2 Glutathione <=> Glutathione disulfide + Ascorbate (R01108, EC 1.8.5.1). Catalysed by glutathione dehydrogenase/transferase: 127317533, 127343142.
* Glutathione + L-Amino acid => (5-L-Glutamyl)-L-amino acid + Cys-Gly. Glutathione + L-Amino acid <=> Cys-Gly + (5-L-Glutamyl)-L-amino acid (R01262, EC 2.3.2.2). Catalysed by gamma-glutamyltranspeptidase / glutathione hydrolase / leukotriene-C4 hydrolase: 127335095, 127335096, 127340657.
* (5-L-Glutamyl)-L-amino acid <=> 5-Oxoproline + L-Amino acid (R03749, EC 4.3.2.9). Catalysed by gamma-glutamylcyclotransferase, plant: 127335044, 127312657.
* RX + Glutathione => R-S-Glutathione. RX + Glutathione <=> Halide + R-S-Glutathione (R03522, EC 2.5.1.18). Catalysed by glutathione S-transferase: 127335454, 127313509, 127295899, 127295902, 127295903, 127313780, 127313868, 127337015, 127337033, 127337238, 127338141, 127338885, 127338888, 127338889, 127338890, 127339679, 127340078, 127340326, 127340401, 127340402, 127340406, 127340408, 127340409, 127340411, 127340413, 127340808, 127340814, 127341183, 127296759, 127296798, 127297156, 127297157, 127297158, 127297159, 127317271, 127341587, 127341588, 127341803, 127342416, 127317968, 127317970, 127342637, 127342659, 127342787, 127342788, 127299413, 127300013, 127318359, 127343431, 127343716, 127343717, 127301902, 127301919, 127345282, 127345528, 127345529, 127345559, 127345573, 127345755, 127345756, 127345757, 127345758, 127345760, 127345762, 127345765, 127345767, 127345771, 127345951, 127345954, 127346780, 127347494, 127347899, 127348368, 127327587, 127327590, 127348579, 127348580, 127348997, 127330217, 127330623, 127330882, 127306801, 127306806, 127306944, 127306951, 127306962, 127331904, 127307736, 127332502, 127332503, 127292513, 127292515, 127292516, 127292522, 127292523, 127293214, 127309280, 127310032, 127311274, 127334258, 127334277, 127334827, 127334828, 127334829, 127334830, 127334832, 127334284; glutathione dehydrogenase/transferase: 127317533, 127343142.
* R-S-Glutathione => R-S-Cysteinylglycine + L-Glutamate. R-S-Glutathione + H2O <=> R-S-Cysteinylglycine + L-Glutamate (R03916, EC 2.3.2.2). Catalysed by gamma-glutamyltranspeptidase / glutathione hydrolase / leukotriene-C4 hydrolase: 127335095, 127335096, 127340657.
* R-S-Cysteinylglycine => S-Substituted L-cysteine + Glycine. R-S-Cysteinylglycine + H2O <=> S-Substituted L-cysteine + Glycine (R04951, EC 3.4.11.1, 3.4.11.2). Catalysed by leucyl aminopeptidase: 127305667; aminopeptidase N: 127315193.
* Glutathione => Glutathione disulfide. 2 Glutathione + ROOH <=> Glutathione disulfide + H2O + ROH (R12578, EC 1.11.1.27). Catalysed by peroxiredoxin 6: 127329899.
* Tryparedoxin => Tryparedoxin disulfide. 2'-Deoxyribonucleoside diphosphate + Tryparedoxin disulfide + H2O <=> Ribonucleoside diphosphate + Tryparedoxin (R08363, EC 1.17.4.1). Catalysed by ribonucleoside-diphosphate reductase subunit M1: 127318051, 127305496; ribonucleoside-diphosphate reductase subunit M2: 127317344, 127321888.
* Trypanothione => Trypanothione disulfide. 2'-Deoxyribonucleoside diphosphate + Trypanothione disulfide + H2O <=> Ribonucleoside diphosphate + Trypanothione (R08364, EC 1.17.4.1). Catalysed by ribonucleoside-diphosphate reductase subunit M1: 127318051, 127305496; ribonucleoside-diphosphate reductase subunit M2: 127317344, 127321888.
* NADP+ => NADPH. Isocitrate + NADP+ <=> 2-Oxoglutarate + CO2 + NADPH + H+ (R00267, EC 1.1.1.42). Catalysed by isocitrate dehydrogenase: 127335528, 127342214, 127343151.
* NADP+ => NADPH. 6-Phospho-D-gluconate + NADP+ <=> D-Ribulose 5-phosphate + CO2 + NADPH + H+ (R01528, EC 1.1.1.44). Catalysed by 6-phosphogluconate dehydrogenase: 127311605, 127317906, 127326689.
* NADP+ => NADPH. beta-D-Glucose 6-phosphate + NADP+ <=> D-Glucono-1,5-lactone 6-phosphate + NADPH + H+ (R02736, EC 1.1.1.363, 1.1.1.49). Catalysed by glucose-6-phosphate 1-dehydrogenase: 127335320, 127295534, 127331186, 127307280, 127332476.
* Ascorbate => Dehydroascorbate. Ascorbate + Hydrogen peroxide <=> Dehydroascorbate + 2 H2O (R00644, EC 1.11.1.11). Catalysed by L-ascorbate peroxidase: 127295873, 127316421, 127299666, 127331163, 127331326, 127334512, 127334889.
* L-Ornithine => Putrescine. L-Ornithine <=> Putrescine + CO2 (R00670, EC 4.1.1.17). Catalysed by ornithine decarboxylase: 127298314, 127302769.
* Putrescine => Spermidine. S-Adenosylmethioninamine + Putrescine <=> 5'-Methylthioadenosine + Spermidine (R01920, EC 2.5.1.16). Catalysed by spermidine synthase: 127314029, 127301733, 127307391.
* Cadaverine => Aminopropylcadaverine. S-Adenosylmethioninamine + Cadaverine <=> 5'-Methylthioadenosine + Aminopropylcadaverine (R08359, EC 2.5.1.16). Catalysed by spermidine synthase: 127314029, 127301733, 127307391.

[Compounds on the reference map, across all species]
NADPH; NADP+; Acetyl-CoA; L-Glutamate; Glycine; Glutathione; Ascorbate; L-Ornithine; L-Cysteine; Glutathione disulfide; Putrescine; L-Amino acid; Spermidine; gamma-L-Glutamyl-L-cysteine; Spermine; RX; Cys-Gly; Cadaverine; 5-Oxoproline; Trypanothione; R-S-Glutathione; Trypanothione disulfide; Bis-gamma-glutamylcystine; (5-L-Glutamyl)-L-amino acid; Dehydroascorbate; S-Substituted L-cysteine; S-Substituted N-acetyl-L-cysteine; R-S-Cysteinylglycine; Glutathionylspermidine; Glutathionylspermine; Bis(glutathionyl)spermine; Bis(glutathionyl)spermine disulfide; Aminopropylcadaverine; Glutathionylaminopropylcadaverine; Homotrypanothione; Homotrypanothione disulfide; Tryparedoxin; Tryparedoxin disulfide

[Modules complete in this genome]
* Glutathione biosynthesis, glutamate => glutathione (M00118)

[Related pathways]
* Arginine biosynthesis; Alanine, aspartate and glutamate metabolism; Cysteine and methionine metabolism; Taurine and hypotaurine metabolism; Cyanoamino acid metabolism
